Organism: Dorea longicatena. Proteins placed by automatic annotation (unreviewed entries).

Sub-pathway: L-proline from L-glutamate 5-semialdehyde
Step 1 of 1: pyrroline-5-carboxylate reductase (EC 1.5.1.2). Genes: proC (DW265_09440, A0A414STW4)
  L-proline + NADP(+) = (S)-1-pyrroline-5-carboxylate + NADPH + 2 H(+) [RHEA:14109]
  L-proline + NAD(+) = (S)-1-pyrroline-5-carboxylate + NADH + 2 H(+) [RHEA:14105]

Pathway: L-proline biosynthesis (amino-acid biosynthesis) in Dorea longicatena.
